Organism: Sus scrofa

Receptors in cell-cell communication lists:
ADGRA2: listed by ConnectomeDB2025; inferred from the human pair; PMID 28289266, 30304675
FZD1: listed by ConnectomeDB2025; inferred from the human pair; PMID 28733458
FZD10: listed by ConnectomeDB2025; inferred from the human pair; PMID 18567805
FZD4: listed by ConnectomeDB2025; inferred from the human pair; PMID 27458145, 30304675
FZD5: listed by ConnectomeDB2025; inferred from the human pair; PMID 12857724, 18230341, 28733458
FZD6: listed by ConnectomeDB2025; inferred from the human pair; PMID 24873871
FZD7: listed by ConnectomeDB2025; inferred from the human pair; PMID 28733458, 36420144
FZD8: listed by ConnectomeDB2025; inferred from the human pair; PMID 28733458, 30304675
FZD9: listed by ConnectomeDB2025; inferred from the human pair; PMID 15705594
LRP5: listed by ConnectomeDB2025; inferred from the human pair; PMID 30304675
LRP6: listed by ConnectomeDB2025; inferred from the human pair; PMID 12857724, 20713706, 30304675
RECK: listed by ConnectomeDB2025; inferred from the human pair; PMID 30304675

Ligand: WNT7A